Organism: Gimesia fumaroli. Proteins placed by automatic annotation (unreviewed entries).

Member: cytochrome-c oxidase (EC 7.1.1.9). Genes: ctaD_1 (Enr17x_16810, A0A518I992)
  4 Fe(II)-[cytochrome c] + O2 + 8 H(+)(in) = 4 Fe(III)-[cytochrome c] + 2 H2O + 4 H(+)(out) [RHEA:11436]

Pathway: oxidative phosphorylation (energy metabolism) in Gimesia fumaroli.
